superpathway of geranylgeranyldiphosphate biosynthesis I (via mevalonate)

Organism: Oryza barthii
Source: ObarthiiCyc enzyme list, placed on PMN pathways by enzyme name (computationally predicted pathway/genome database)

Steps:
[trans, trans-farnesyl diphosphate biosynthesis]
1. prenyl diphosphate <=> 3-methylbut-3-en-1-yl diphosphate (EC 5.3.3.2; IPPISOM-RXN)
   enzyme: isopentenyl-diphosphate Delta-isomerase, encoded by OBART02G35650, OBART05G16440, OBART07G17800
2. prenyl diphosphate + 3-methylbut-3-en-1-yl diphosphate => geranyl diphosphate + diphosphate (EC 2.5.1.1; GPPSYN-RXN)
   enzyme: geranyl diphosphate synthase, encoded by OBART08G05430, OBART07G19970
3. geranyl diphosphate + 3-methylbut-3-en-1-yl diphosphate => (2E,6E)-farnesyl diphosphate + diphosphate (EC 2.5.1.10; FPPSYN-RXN)
   enzyme: farnesyl diphosphate synthase, encoded by OBART04G28030, OBART04G28040, OBART01G27900, OBART07G19970, OBART05G24530
   follows step 1
[geranylgeranyl diphosphate biosynthesis]
4. (2E,6E)-farnesyl diphosphate + 3-methylbut-3-en-1-yl diphosphate => geranylgeranyl diphosphate + diphosphate (EC 2.5.1.29; FARNESYLTRANSTRANSFERASE-RXN)
   enzyme: geranylgeranyl diphosphate synthase, encoded by OBART01G09360, OBART01G27900, OBART07G19970, OBART05G24530
[mevalonate pathway I]
5. 2 acetyl-CoA <=> acetoacetyl-CoA + coenzyme A (EC 2.3.1.16, 2.3.1.9; ACETYL-COA-ACETYLTRANSFER-RXN)
   enzyme: acetyl-CoA acetyltransferase, encoded by OBART09G02290, OBART01G00760
6. acetoacetyl-CoA + H2O + acetyl-CoA => H+ + coenzyme A + (S)-3-hydroxy-3-methylglutaryl-CoA (EC 2.3.3.10; HYDROXYMETHYLGLUTARYL-COA-SYNTHASE-RXN)
   enzyme: hydroxymethyl glutaryl-CoA synthase, encoded by OBART03G01460, OBART08G22400, OBART09G16770
7. 2 H+ + 2 NADPH + (S)-3-hydroxy-3-methylglutaryl-CoA <=> 2 NADP+ + coenzyme A + (R)-mevalonate (EC 1.1.1.34; 1.1.1.34-RXN)
   enzyme: hydroxymethylglutaryl-CoA reductase, encoded by OBART02G30030, OBART08G20250, OBART09G14930
8. (R)-mevalonate + ATP <=> H+ + (R)-5-phosphomevalonate + ADP (EC 2.7.1.36; MEVALONATE-KINASE-RXN)
   enzyme: mevalonate kinase, encoded by OBART08G04300, OBART10G05950, OBART10G05960
9. (R)-5-phosphomevalonate + ATP <=> (R)-mevalonate diphosphate + ADP (EC 2.7.4.2; PHOSPHOMEVALONATE-KINASE-RXN)
   enzyme: phosphomevalonate kinase, encoded by OBART03G10870, OBART03G30040
10. (R)-mevalonate diphosphate + ATP => phosphate + CO2 + 3-methylbut-3-en-1-yl diphosphate + ADP (EC 4.1.1.33; DIPHOSPHOMEVALONTE-DECARBOXYLASE-RXN)
   enzyme: diphosphomevalonate decarboxylase, encoded by OBART02G00600, OBART02G00720

Genes (25): OBART02G35650, OBART05G16440, OBART07G17800, OBART08G05430, OBART07G19970, OBART04G28030, OBART04G28040, OBART01G27900, OBART05G24530, OBART01G09360, OBART09G02290, OBART01G00760, OBART03G01460, OBART08G22400, OBART09G16770, OBART02G30030, OBART08G20250, OBART09G14930, OBART08G04300, OBART10G05950, OBART10G05960, OBART03G10870, OBART03G30040, OBART02G00600, OBART02G00720

Identifier: PWY-5910
Synonyms: GGPP biosynthesis
Pathway class: Diterpenoid Biosynthesis; Geranylgeranyl Diphosphate Biosynthesis
Sub-pathways: geranylgeranyl diphosphate biosynthesis; trans, trans-farnesyl diphosphate biosynthesis; mevalonate pathway I
Linked pathways: geranylgeranyl diphosphate -> geranylgeranyl diphosphate + a protein that ends with a CaaL sequence => a geranylgeranylated protein that ends with a CaaL sequence + diphosphate -> geranylgeranyl diphosphate + a protein that ends with a CaaL sequence => a geranylgeranylated protein that ends with a CaaL sequence + diphosphate
Evidence in the reference record: computational

Summary (from the reference record of this pathway):
Geranylgeranyl diphosphate (also known as geranylgeranyl pyrophosphate, or GGPP) is a crucial compound involved in the biosynthesis of a number of classes of metabolites and geranylgeranyl diphosphate is also used in posttranslational modifications of proteins (geranylgeranylation) which is important for membrane adhesion as well as the function of some proteins [PMID 11500541, 16183844]. In Arabidopsis, GGPP can be made in the cytosol, via mevalonate (depicted in this pathway), or in the plastid, via MEP, (shown in superpathway of geranylgeranyl diphosphate biosynthesis II (via MEP)). The GGPP made in these different locations has different fates. In plants, cytosolic GGPP is mainly used in the geranylgeranylation of proteins [PMID 12427975]. The GGPP synthesized in the plastids is an intermediate in the biosynthesis of essentail compounds such as chlorophylls, carotenoids, tocopherols, plastoquinones, and gibberellins [PMID 12427975], as well as a variety of secondary metabolites. GGPP may be synthesized from (2E,6E)-farnesyl diphosphate either by dedicated enzymes, such as the farnesyltranstransferase of Saccharomyces cerevisiae S288C, or by the action of polyprenyl transferases such as the solanesyl diphosphate synthase from Rhodobacter capsulatus or octaprenyl diphosphate synthase from Escherichia coli K12. It should be noted that the building blocks for (2E,6E)-farnesyl diphosphate are synthesized in different organisms by different pathways. While most eukaryotes and some bacteria use the mevalonate pathway I, most bacteria, as well as green algae utilize the methylerythritol phosphate pathway I (as described in the two superpathways superpathway of geranylgeranyldiphosphate biosynthesis I (via mevalonate) and superpathway of geranylgeranyl diphosphate biosynthesis II (via MEP)).
